A KEGG organism pathway
Organism: Haemophilus ducreyi (Prokaryotes > Bacteria > other Gammaproteobacteria > Haemophilus)
Genes are placed on KEGG's reference pathway by orthology. The organism may not use every step.

Genes
  secD (HD_1752): Protein-export membrane protein SecD [K03072]
  secF (HD_1753): protein-export membrane protein SecF [K03074]
  secE (HD_1886): preprotein translocase SecE subunit [K03073]
  secG (HD_1277): preprotein translocase SecG subunit [K03075]
  secY (HD_1957): preprotein translocase SecY subunit [K03076]
  HD_1751: Conserved hypothetical protein [K03210]
  yidC (HD_0040): 60 kDa inner-membrane protein [K03217]
  secA (HD_1788): preprotein translocase SecA subunit [K03070; EC 7.4.2.8]
  ftsY (HD_0984): cell division protein FtsY [K03110]
  secB (HD_0661): protein export protein [K03071]
  ffh (HD_1999): signal recognition particle protein [K03106; EC 3.6.5.4]
  tatA (HD_0716): sec-independent protein secretion pathway component TatA [K03116]
  tatB (HD_0715): sec-independent protein secretion pathway component TatB [K03117]
  tatC (HD_0714): Sec-independent protein secretion pathway component TatC [K03118]
  hhdB (HD_1326): hemolysin activation/secretion protein [K11017]
  hhdA (HD_1327): hemolysin [K11016]

This pathway is Bacterial secretion system - Haemophilus ducreyi.
KEGG pathway hdu03070
Class: Environmental Information Processing > Membrane transport
